Organism: Sulfitobacter marinus. Proteins placed by automatic annotation (unreviewed entries).

Member: 3-hydroxyisobutyrate dehydrogenase (EC 1.1.1.31). Genes: SAMN04488040_0546 (A0A1I6Q7C7)
  3-hydroxy-2-methylpropanoate + NAD(+) = 2-methyl-3-oxopropanoate + NADH + H(+) [RHEA:17681]

Pathway: L-valine degradation (amino-acid degradation) in Sulfitobacter marinus.
